Organism: Calidifontibacter indicus. Proteins placed by automatic annotation (unreviewed entries).

Sub-pathway: dUMP from dCTP
Step 1 of 1: dCTP deaminase (dUMP-forming) (EC 3.5.4.30). Genes: dcd (DFJ65_0794, A0A3D9UP84)
  dCTP + 2 H2O = dUMP + NH4(+) + diphosphate [RHEA:19205]

Sub-pathway: dUMP from dCTP (dUTP route)
Step 2 of 2: dUTP diphosphatase (EC 3.6.1.23). Genes: dut (DFJ65_2449, A0A3D9UPL3)
  dUTP + H2O = dUMP + diphosphate + H(+) [RHEA:10248]

Pathway: dUMP biosynthesis (pyrimidine metabolism) in Calidifontibacter indicus.
